A KEGG organism pathway
Organism: Burkholderia diffusa (Prokaryotes > Bacteria > Betaproteobacteria > Burkholderia)
Derived from the reference map by orthology, which does not show that the pathway is active here.

Reaction sequence 1 (genes listed for only part of it):
Step 1: Acetyl-CoA <=> Acetoacetyl-CoA. 2 Acetyl-CoA <=> CoA + Acetoacetyl-CoA (R00238, EC 2.3.1.9). Catalysed by acetyl-CoA C-acetyltransferase: WI26_08460, WI26_09040, WI26_13375, WI26_21250, WI26_21280, WI26_26975, WI26_30120.
Step 2: Acetoacetyl-CoA + Acetyl-CoA => (S)-3-Hydroxy-3-methylglutaryl-CoA. Reaction R01978. No gene is listed for this step.
Step 3: (S)-3-Hydroxy-3-methylglutaryl-CoA => Acetoacetate + Acetyl-CoA. (S)-3-Hydroxy-3-methylglutaryl-CoA <=> Acetyl-CoA + Acetoacetate (R01360, EC 4.1.3.4). Catalysed by hydroxymethylglutaryl-CoA lyase: WI26_08090, WI26_14275.
Step 4: Acetoacetate <=> (R)-3-Hydroxybutanoate. (R)-3-Hydroxybutanoate + NAD+ <=> Acetoacetate + NADH + H+ (R01361, EC 1.1.1.30). Catalysed by 3-hydroxybutyrate dehydrogenase: WI26_10680, WI26_15445.
Step 5: From the product of step 3: Acetoacetate => Acetone. Acetoacetate <=> Acetone + CO2 (R01366, EC 4.1.1.4). Catalysed by acetoacetate decarboxylase: WI26_15450.

Reaction sequence 2 (genes listed for only part of it):
Step 1: L-Glutamate => 4-Aminobutanoate. Reaction R00261. No gene is listed for this step.
Step 2: 4-Aminobutanoate <=> Succinate semialdehyde. 4-Aminobutanoate + 2-Oxoglutarate <=> Succinate semialdehyde + L-Glutamate (R01648, EC 2.6.1.19). Catalysed by 4-aminobutyrate aminotransferase: WI26_25645.
Step 3: Succinate semialdehyde => Succinate. Succinate semialdehyde + NAD+ + H2O <=> Succinate + NADH + H+ (R00713, EC 1.2.1.16). Catalysed by succinate-semialdehyde dehydrogenase / glutarate-semialdehyde dehydrogenase: WI26_20605, gabD (WI26_16305), gabD (WI26_25650), gabD (WI26_28890). Alternatively: Succinate semialdehyde + NADP+ + H2O <=> Succinate + NADPH + H+ (R00714, EC 1.2.1.16, 1.2.1.79). Catalysed by succinate-semialdehyde dehydrogenase / glutarate-semialdehyde dehydrogenase: WI26_20605, gabD.

Further reactions:
* Acetoacetate <=> Acetoacetyl-CoA. Succinyl-CoA + Acetoacetate <=> Succinate + Acetoacetyl-CoA (R00410, EC 2.8.3.5). Catalysed by 3-oxoacid CoA-transferase subunit A: WI26_06645; 3-oxoacid CoA-transferase subunit B: WI26_06650.
* Propan-2-ol <=> Acetone. Propan-2-ol + NAD+ <=> Acetone + NADH + H+ (R10703, EC 1.1.1.-). Catalysed by alcohol dehydrogenase: WI26_28200.
* Succinate <=> Fumarate. Quinone + Succinate <=> Hydroquinone + Fumarate (R02164, EC 1.3.5.1). Catalysed by succinate dehydrogenase flavoprotein subunit: WI26_18420; succinate dehydrogenase iron-sulfur subunit: sdhB (WI26_18425), sdhB (WI26_27630); succinate dehydrogenase cytochrome b subunit: WI26_18410; succinate dehydrogenase membrane anchor subunit: WI26_18415.
* (R)-Malate <=> Pyruvate. (R)-Malate + NAD+ <=> Pyruvate + CO2 + NADH + H+ (R00215, EC 1.1.1.83). Catalysed by tartrate dehydrogenase/decarboxylase / D-malate dehydrogenase: WI26_15415, WI26_17395.
* Pyruvate => (S)-2-Acetolactate. (S)-2-Acetolactate + CO2 <=> 2 Pyruvate (R00226, EC 2.2.1.6). Catalysed by acetolactate synthase I/II/III large subunit: WI26_00705, WI26_10975, WI26_17720, WI26_22260; acetolactate synthase I/III small subunit: WI26_10970.
* (R)-Acetoin <=> (R,R)-Butane-2,3-diol. (R,R)-Butane-2,3-diol + NAD+ <=> (R)-Acetoin + NADH + H+ (R02946, EC 1.1.1.4). Catalysed by (R,R)-butanediol dehydrogenase / meso-butanediol dehydrogenase / diacetyl reductase: WI26_15485, WI26_21635.
* Diacetyl => (R)-Acetoin. (R)-Acetoin + NAD+ <=> Diacetyl + NADH + H+ (R02855, EC 1.1.1.303). Catalysed by (R,R)-butanediol dehydrogenase / meso-butanediol dehydrogenase / diacetyl reductase: WI26_15485, WI26_21635.
* Diacetyl => (S)-Acetoin. Diacetyl + NADH + H+ <=> (S)-Acetoin + NAD+ (R09078, EC 1.1.1.304). Catalysed by meso-butanediol dehydrogenase / (S,S)-butanediol dehydrogenase / diacetyl reductase: WI26_23135, WI26_21005, WI26_21180.
* (S)-Acetoin <=> (S,S)-Butane-2,3-diol. (S,S)-Butane-2,3-diol + NAD+ <=> (S)-Acetoin + NADH + H+ (R03707, EC 1.1.1.76). Catalysed by meso-butanediol dehydrogenase / (S,S)-butanediol dehydrogenase / diacetyl reductase: WI26_23135, WI26_21005, WI26_21180.
* Butanal => Butanoyl-CoA. Butanal + CoA + NAD+ <=> Butanoyl-CoA + NADH + H+ (R01172, EC 1.2.1.10, 1.2.1.87). Catalysed by acetaldehyde dehydrogenase: WI26_30225; acetaldehyde/propanal dehydrogenase: WI26_15990, WI26_21150.
* Crotonoyl-CoA => Butanoyl-CoA. Butanoyl-CoA + NAD+ <=> Crotonoyl-CoA + NADH + H+ (R01171, EC 1.3.1.44). Catalysed by enoyl-[acyl-carrier protein] reductase / trans-2-enoyl-CoA reductase (NAD+): WI26_25885.
* Crotonoyl-CoA <=> (S)-3-Hydroxybutanoyl-CoA. (S)-3-Hydroxybutanoyl-CoA <=> Crotonoyl-CoA + H2O (R03026, EC 4.2.1.17). Catalysed by enoyl-CoA hydratase: WI26_02245.
* (S)-3-Hydroxybutanoyl-CoA <=> Acetoacetyl-CoA. (S)-3-Hydroxybutanoyl-CoA + NAD+ <=> Acetoacetyl-CoA + NADH + H+ (R01975, EC 1.1.1.35). Catalysed by 3-hydroxyacyl-CoA dehydrogenase: WI26_09050, WI26_13115, WI26_13900.
* (S)-3-Hydroxybutanoyl-CoA <=> Acetoacetyl-CoA. (S)-3-Hydroxybutanoyl-CoA + NADP+ <=> Acetoacetyl-CoA + NADPH + H+ (R01976, EC 1.1.1.157). Catalysed by 3-hydroxybutyryl-CoA dehydrogenase: WI26_21665, WI26_26980.
* (R)-3-Hydroxybutanoyl-CoA <=> Acetoacetyl-CoA. (R)-3-Hydroxybutanoyl-CoA + NADP+ <=> Acetoacetyl-CoA + NADPH + H+ (R01977, EC 1.1.1.36). Catalysed by acetoacetyl-CoA reductase: WI26_08455, WI26_13370, WI26_28185.
* (R)-3-Hydroxybutanoyl-CoA <=> Poly-beta-hydroxybutyrate. n (R)-3-Hydroxybutanoyl-CoA <=> Poly-beta-hydroxybutyrate + n CoA (R04254, EC 2.3.1.304). Catalysed by poly[(R)-3-hydroxyalkanoate] polymerase subunit PhaC: WI26_08465, WI26_28190.
* Poly-beta-hydroxybutyrate <=> (R)-3-((R)-3-Hydroxybutanoyloxy)butanoate. Poly-beta-hydroxybutyrate + H2O <=> Poly[(R)-3-hydroxybutanoate]x + (R)-3-((R)-3-Hydroxybutanoyloxy)butanoate (R05118, EC 3.1.1.75). Catalysed by poly(3-hydroxybutyrate) depolymerase: WI26_11290, WI26_27965.
* (R)-3-((R)-3-Hydroxybutanoyloxy)butanoate <=> (R)-3-Hydroxybutanoate. (R)-3-((R)-3-Hydroxybutanoyloxy)butanoate + H2O <=> 2 (R)-3-Hydroxybutanoate (R00048, EC 3.1.1.22). Catalysed by hydroxybutyrate-dimer hydrolase: WI26_03700.
* Maleic acid <=> Fumarate (R01087, EC 5.2.1.1). Catalysed by maleate isomerase: WI26_26465.
* 2-Hydroxyglutarate <=> 2-Hydroxyglutaryl-CoA. Acetyl-CoA + 2-Hydroxyglutarate <=> Acetate + 2-Hydroxyglutaryl-CoA (R04000, EC 2.8.3.12). Catalysed by glutaconate CoA-transferase, subunit B: WI26_21310.
* Succinyl-CoA <=> Succinate. Succinyl-CoA + Acetate <=> Acetyl-CoA + Succinate (R10343, EC 2.8.3.18). Catalysed by succinyl-CoA:acetate CoA-transferase: WI26_19350.
* meso-2,3-Butanediol <=> (S)-Acetoin. meso-2,3-Butanediol + NAD+ <=> (S)-Acetoin + NADH + H+ (R10504, EC 1.1.1.-). Catalysed by (R,R)-butanediol dehydrogenase / meso-butanediol dehydrogenase / diacetyl reductase: WI26_15485, WI26_21635.
* meso-2,3-Butanediol <=> (R)-Acetoin. meso-2,3-Butanediol + NAD+ <=> (R)-Acetoin + NADH + H+ (R10505, EC 1.1.1.-). Catalysed by meso-butanediol dehydrogenase / (S,S)-butanediol dehydrogenase / diacetyl reductase: WI26_23135, WI26_21005, WI26_21180.

The pathway described above: Butanoate metabolism - Burkholderia diffusa
KEGG pathway bdf00650
Class: Metabolism > Carbohydrate metabolism
